L-kynurenine degradation in Amniculicola lignicola CBS 123094

Class: Amino-acid degradation. Proteins placed by automatic annotation (unreviewed entries).

Sub-pathway: L-alanine and anthranilate from L-kynurenine
Step 1 of 1: kynureninase (EC 3.7.1.3). Genes: BNA5 (P154DRAFT_176655, A0A6A5X0N8)
  3-hydroxy-L-kynurenine + H2O = 3-hydroxyanthranilate + L-alanine + H(+) [RHEA:25143]
  L-kynurenine + H2O = anthranilate + L-alanine + H(+) [RHEA:16813]
